Anaplerotic Reactions in Sphingobium herbicidovorans MH
Subsystem of EMBL GEMs Sphingobium herbicidovorans MH, a genome-scale metabolic model of Sphingobium herbicidovorans MH. It holds 7 reactions and 11 genes.
The model file names no subsystems; reactions are grouped by the subsystem or pathway that their identifiers have in BiGG, VMH, KEGG or MetaCyc, so a group may be only a fragment of its pathway.

1. Isocitrate lyase (ICL), EC 4.1.3.1
   Isocitrate → Glyoxylate + Succinate  (cytosol)
   Genes: WP_037468123.1

2. Malate synthase (MALS), EC 2.3.3.9
   Acetyl-CoA + Glyoxylate + H2O → Coenzyme A + H+ + L-Malate  (cytosol)
   Genes: WP_037466758.1 or WP_037469477.1

3. Malic enzyme (NADP) (ME2), EC 1.1.1.40
   L-Malate + Nicotinamide adenine dinucleotide phosphate → CO2 + Nicotinamide adenine dinucleotide phosphate - reduced + Pyruvate  (cytosol)
   Genes: WP_037463010.1 or WP_037468961.1

4. Inorganic diphosphatase (PPA), EC 3.6.1.1
   H2O + Diphosphate → H+ + 2 Phosphate  (cytosol)
   Genes: WP_037463342.1 or WP_037464392.1 or WP_037465762.1 or WP_037469106.1

5. Inorganic triphosphatase (PPA2), EC 3.6.1.25
   H2O + Inorganic triphosphate → H+ + Phosphate + Diphosphate  (cytosol)
   Genes: WP_037463342.1 or WP_037464392.1

6. Phosphoenolpyruvate carboxylase (PPC), EC 4.1.1.31
   CO2 + H2O + Phosphoenolpyruvate → H+ + Oxaloacetate + Phosphate  (cytosol)
   Genes: WP_037469479.1

7. Phosphoenolpyruvate carboxykinase (PPCK), EC 4.1.1.49
   ATP + Oxaloacetate → ADP + CO2 + Phosphoenolpyruvate  (cytosol)
   Genes: WP_037461459.1

Genes: WP_037468123.1, WP_037466758.1, WP_037469477.1, WP_037463010.1, WP_037468961.1, WP_037463342.1, WP_037464392.1, WP_037465762.1, WP_037469106.1, WP_037469479.1, WP_037461459.1